A KEGG organism pathway
Organism: Desulfomonile tiedjei (Prokaryotes > Bacteria > Thermodesulfobacteriota > Desulfomonile)
Derived from the reference map by orthology, which does not show that the pathway is active here.

[Reactions]
* sn-Glycerol 3-phosphate => 1-Acyl-sn-glycerol 3-phosphate. sn-Glycerol 3-phosphate + Acyl-CoA <=> 1-Acyl-sn-glycerol 3-phosphate + CoA (R00851, EC 2.3.1.15). Catalysed by glycerol-3-phosphate O-acyltransferase: Desti_1120.
* 1-Acyl-sn-glycerol 3-phosphate => Phosphatidate. Phosphatidate + CoA <=> 1-Acyl-sn-glycerol 3-phosphate + Acyl-CoA (R02241, EC 2.3.1.51). Catalysed by 1-acyl-sn-glycerol-3-phosphate acyltransferase: Desti_2718, Desti_5320.
* D-Glycerate => 2-Phospho-D-glycerate. D-Glycerate + ATP <=> 2-Phospho-D-glycerate + ADP (R08572, EC 2.7.1.165). Catalysed by glycerate 2-kinase: Desti_5526.

The pathway described above: Glycerolipid metabolism - Desulfomonile tiedjei
KEGG pathway dti00561
Class: Metabolism > Lipid metabolism
